Organism: Panicum hallii ("FIL2")

Inferred computationally, by protein orthology, from the curated rice pathway; names of forms and residue numbers follow that pathway's proteins.

Steps (the source gives no order; links and order are inferred where one step's product is used by another):

Step 1: SnRK2 + ATP => phospho-SnRK2 + ADP
Inputs: ATP + SnRK2
Outputs: ADP + phospho-SnRK2
Takes place in: cytosol
Catalysed by: SnRK2, protein kinase activity
Where:
  SnRK2 = any of GQ55_3G453500, GQ55_9G161600
  phospho-SnRK2 = any of phospho-GQ55_3G453500, phospho-GQ55_9G161600, phospho-GQ55_9G073300
  phospho-GQ55_3G453500: with phosphorylated residue
  phospho-GQ55_9G161600: with phosphorylated residue
  phospho-GQ55_9G073300: with phosphorylated residue
Followed by: step 3

Step 2: CPK6-like + 6 Ca++ -> activated CPK6-like
Inputs: 4 Ca2+ + CPK6 like
Outputs: Activated CPK6 like
Takes place in: cytosol
Inhibited by: PP2C
Where:
  CPK6 like = any of GQ55_7G259000, GQ55_1G343600
  Activated CPK6 like = complex of 4 Ca2+, CPK6 like
  PP2C = any of GQ55_9G528500, GQ55_3G188800, GQ55_5G094200, GQ55_5G257900, GQ55_3G146300
Followed by: step 3

Step 3: SLAC1-like + ATP => phospho-SLAC1-like + ATP
Inputs: ATP [cytosol] + GQ55_7G253900 [plasma membrane]
Outputs: ADP [cytosol] + phospho-GQ55_7G253900 [plasma membrane]
Catalysed by: phospho-SnRK2 [cytosol], protein kinase activity
Activators (+): Activated CPK6 like [cytosol]
Where:
  phospho-GQ55_7G253900: with phosphorylated residue

Step 4: PP2C and SAPK8 form an PP2C:SAPK8 complex
Inputs: PP2C + SnRK2
Outputs: PP2C:SnRK2 heterodimer
Takes place in: cytosol
Where:
  PP2C:SnRK2 heterodimer = complex of PP2C, SnRK2

Step 5: KAT1-like + ATP -> phospho-KAT1-like + ADP
Inputs: GQ55_1G101800 [plasma membrane] + ATP [cytosol]
Outputs: ADP [cytosol] + phospho-GQ55_1G101800 [plasma membrane]
Where:
  phospho-GQ55_1G101800: with phosphorylated residue

Members (12): GQ55_1G101800, GQ55_1G343600, GQ55_3G146300, GQ55_3G188800, GQ55_3G453500, GQ55_5G094200, GQ55_5G257900, GQ55_7G253900, GQ55_7G259000, GQ55_9G073300, GQ55_9G161600, GQ55_9G528500

Name of the pathway: Abscisic acid (ABA) mediated signaling
Plant Reactome R-PHA-3899351; GO: abscisic acid-activated signaling pathway (GO:0009738)

Parent pathway: ABA biosynthesis and mediated signaling; Response to Drought; HSFA7/ HSFA6B-regulatory network-induced by drought and ABA.; Response to salinity